A KEGG organism pathway
Organism: Ovis aries (sheep) (Eukaryotes > Animals > Mammals > Artiodactyla)
The steps and any description are KEGG's general ones. This genome's genes are matched to them by orthology.

Interactions and regulation (reference wiring, genes placed by orthology)
F7 activates Coagulation factor VIIa.
C3/114114921 [C3] activates Complement C3(H2O).
The complex of Complement C3(H2O) + CFD activates Complement C3(H2O)/Complement factor Bb.
Complement C3(H2O)/Complement factor Bb activates C3/114114921 [C3].
C3/114114921 [C3] activates Complement component 3b.
SERPINC1/SERPINA5 inhibits Coagulation factor IXa.
The complex of Coagulation factor IXa + Coagulation factor VIIIa activates F10.
F10 activates Coagulation factor Xa.
The complex of VWF + F8 activates Coagulation factor VIIIa.
SERPINC1/SERPING1 inhibits Coagulation factor XIa, Coagulation factor XIIa and Plasma kallikrein.
Coagulation factor XIIa activates 101116630 [F11] and 101116376 [KLKB1].
101116630 [F11] activates Coagulation factor XIa.
Coagulation factor XIa activates F9.
F9 activates Coagulation factor IXa.
101116376 [KLKB1] activates Plasma kallikrein.
Plasma kallikrein activates F12, KNG1 and PLG.
F12 activates Coagulation factor XIIa.
KNG1 activates Bradykinin.
Bradykinin activates BDKRB1/BDKRB2.
PLG activates Plasmin.
Plasmin activates C3/114114921 [C3] and C5.
C3/114114921 [C3] activates C3a anaphylatoxin.
C3a anaphylatoxin activates C3AR1.
C5 activates Complement component 5b and C5a anaphylatoxin.
C5a anaphylatoxin activates C5AR1.
SERPING1 inhibits C1QA group (C1QA, C1QB, C1QC, C1R, C1S) and the complex of MBLA/MBL2 + MASP1.
C1QA group activates 101112891 [C4]/101123419 [C4]/101123672 [C4] and C2.
101112891 [C4]/101123419 [C4]/101123672 [C4] activates Complement component 4b/Complement component 2a.
Complement component 4b/Complement component 2a activates C3/114114921 [C3].
C2 activates Complement component 4b/Complement component 2a.
The complex of MBLA/MBL2 + MASP1 activates 101112891 [C4]/101123419 [C4]/101123672 [C4] and C2.
CFD activates the complex of Complement C3(H2O) + CFB.
TFPI inhibits Coagulation factor VIIa and Coagulation factor Xa.
The complex of F3 + Coagulation factor VIIa activates F10.
The complex of Coagulation factor Xa + Coagulation factor Va activates F2.
F2 activates Thrombin.
Thrombin activates FGA/FGB/FGG, F13A1/F13B, F2R, F2RL2/F2RL3, CPB2, C3/114114921 [C3] and C5.
F13A1/F13B activates Coagulation factor XIIIa.
CPB2 inhibits Plasmin.
FGA/FGB/FGG activates Fibrin.
F5 activates Coagulation factor Va.
SERPINA5 inhibits APC.
APC inhibits SERPINE1 group (SERPINE1, SERPINB2, SERPINA5, SERPINE2, 101105044 [SERPINB2]).
APC activates F2R.
SERPINE1 group inhibits PLAT and PLAU.
PLAU activates PLG and PLAUR.
PLAT activates PLG.
The complex of Complement component 3b + CFD activates Complement component 3b/Complement factor Bb.
Complement component 3b/Complement factor Bb activates C3/114114921 [C3].
CFD activates the complex of Complement component 3b + CFB.
CFHR5 group (CFHR5, 101106447 [CFHR1_2_3], 101123223 [CFHR1_2_3], 101114941 [CFHR4]) inhibits 106990096 [CFH].
SERPINC1/SERPINA5 inhibits Coagulation factor Xa.
The complex of Thrombin + THBD + PROCR activates PROC.
PROC activates APC.
The complex of APC + PROS1 inhibits Coagulation factor Va and Coagulation factor VIIIa.
A2M inhibits PLAU.
SERPINA1/SERPING1 inhibits PLAU.
The complex of C4BPA group (C4BPA, C4BPB, CD46, 101114456 [C4BPA], 101105935 [CD46], 105611355 [CD46], 105611356 [CD46]) + CFI activates Complement component 4b.
Complement component 4b/Complement component 2a/Complement component 3b activates C5.
Complement component 3b/Complement factor Bb activates C5.
The complex of CFI + CD46 group (CD46, 106990096 [CFH], 105614152 [CR1], 101105935 [CD46], 105611355 [CD46], 105611356 [CD46]) activates Complement component 3b.
Complement component 3b activates VSIG4 and 105614152 [CR1].
SERPINC1 group (SERPINC1, SERPINA5, SERPIND1, SERPINE2) inhibits Thrombin.
A2M inhibits Thrombin.
A2M inhibits Plasmin.
SERPINF2 group (SERPINF2, SERPINA1, SERPINE2, SERPING1) inhibits Plasmin.
CD59 inhibits Complement component 5b.
The complex of CFI + 105614152 [CR1] activates Complement iC3b.
Complement iC3b activates VSIG4, 105614152 [CR1], CR2, ITGAM/ITGB2 and ITGAX/ITGB2.
Complement component 3d activates CR2.
101113728 [CLU]/101118510 [CLU] inhibits Complement component 5b.
VTN inhibits the complex of C6 group (C6, C7, C8A, C8B, C8G, C9) + Complement component 5b.

Genes
PLAU (100302501): urokinase-type plasminogen activator precursor [K01348; EC 3.4.21.73]
PLAUR (100302564): urokinase plasminogen activator surface receptor precursor [K03985]
F2 (100307041): prothrombin precursor [K01313; EC 3.4.21.5]
F8 (100359363): coagulation factor VIII precursor [K03899]
SERPINE1 (100381267): plasminogen activator inhibitor 1 precursor [K03982]
FGA (101102090): fibrinogen alpha chain [K03903]
C1QA (101102126): complement C1q subcomponent subunit A isoform X1 [K03986]
C8A (101102273): complement component C8 alpha chain isoform X1 [K03997]
FGB (101102336): fibrinogen beta chain [K03904]
C8B (101102522): complement component C8 beta chain [K03998]
CD59 (101102670): CD59 glycoprotein [K04008]
C6 (101102674): complement component C6 [K03995]
C7 (101102931): complement component C7 [K03996]
THBD (101103256): thrombomodulin [K03907]
C3AR1 (101104226): C3a anaphylatoxin chemotactic receptor [K04009]
SERPINB2 (101104705): plasminogen activator inhibitor 2 [K19821]
C9 (101105026): complement component C9 [K04000]
101105044: plasminogen activator inhibitor 2 [K19821]
F2R (101105757): proteinase-activated receptor 1 isoform X1 [K03914]
101105935: membrane cofactor protein-like [K04007]
101106447: complement factor H-related protein 1/2/3 [K23815]
ITGAX (101106739): integrin alpha-X precursor [K06462]
F12 (101106770): coagulation factor XII isoform X1 [K01328; EC 3.4.21.38]
C1R (101107430): complement C1r subcomponent isoform X1 [K01330; EC 3.4.21.41]
MBLA (101107498): LOW QUALITY PROTEIN: mannose-binding protein A [K03991]
C1S (101107688): complement C1s subcomponent [K01331; EC 3.4.21.42]
C3 (101108131): complement C3 [K03990]
F13A1 (101108612): coagulation factor XIII A chain [K03917; EC 2.3.2.13]
F2RL2 (101110677): proteinase-activated receptor 3 [K04235]
VWF (101110931): von Willebrand factor [K03900]
MASP1 (101111065): mannan-binding lectin serine protease 1 isoform X1 [K03992; EC 3.4.21.-]
PLG (101112066): plasminogen [K01315; EC 3.4.21.7]
CPB2 (101112329): carboxypeptidase B2 isoform X1 [K01300; EC 3.4.17.20]
KNG1 (101112781): kininogen-1 isoform X1 [K03898]
101112891: complement C4-like isoform X1 [K03989]
VSIG4 (101113203): V-set and immunoglobulin domain-containing protein 4 isoform X2 [K19822]
101113728: clusterin [K17252]
C4BPB (101114204): C4b-binding protein beta chain precursor [K04003]
101114456: complement component 4 binding protein alpha [K04002]
F2RL3 (101114699): proteinase-activated receptor 4 [K04236]
101114941: complement factor H-related protein 4 [K23816]
CFB (101115072): complement factor B isoform X2 [K01335; EC 3.4.21.47]
C2 (101115321): complement C2 isoform X3 [K01332; EC 3.4.21.43]
CFD (101115705): complement factor D [K01334; EC 3.4.21.46]
PROCR (101115814): endothelial protein C receptor isoform X3 [K06557]
MBL2 (101116362): mannose-binding protein C [K03991]
101116376: plasma kallikrein isoform X1 [K01324; EC 3.4.21.34]
101116630: coagulation factor XI isoform X1 [K01323; EC 3.4.21.27]
SERPINF2 (101117258): alpha-2-antiplasmin isoform X2 [K03983]
C5AR1 (101118296): C5a anaphylatoxin chemotactic receptor 1 [K04010]
PLAT (101118332): tissue-type plasminogen activator [K01343; EC 3.4.21.68]
F7 (101118369): coagulation factor VII isoform X2 [K01320; EC 3.4.21.21]
101118510: clusterin-like isoform X1 [K17252]
F10 (101118624): coagulation factor X [K01314; EC 3.4.21.6]
F3 (101118918): tissue factor [K03901]
VTN (101119231): vitronectin [K06251]
SERPINA5 (101119257): plasma serine protease inhibitor isoform X2 [K03913]
CFI (101119307): complement factor I isoform X2 [K01333; EC 3.4.21.45]
C4BPA (101119740): C4b-binding protein alpha chain isoform X3 [K04002]
CD55 (101120257): complement decay-accelerating factor isoform X14 [K04006]
TFPI (101120391): tissue factor pathway inhibitor [K03909]
BDKRB2 (101120781): B2 bradykinin receptor [K03916]
SERPING1 (101121454): plasma protease C1 inhibitor [K04001]
C5 (101121825): complement C5 [K03994]
SERPINE2 (101122004): glia-derived nexin [K16643]
CD46 (101122294): membrane cofactor protein isoform X1 [K04007]
F13B (101122712): coagulation factor XIII B chain isoform X4 [K03906]
A2M (101122940): alpha-2-macroglobulin isoform X4 [K03910]
CFHR5 (101122966): complement factor H-related protein 5 isoform X1 [K23817]
PROS1 (101122999): vitamin K-dependent protein S [K03908]
C1QC (101123189): complement C1q subcomponent subunit C isoform X1 [K03988]
101123223: complement factor H-related protein 1/2/3 [K23815]
101123419: LOW QUALITY PROTEIN: complement C4-A [K03989]
F5 (101123649): coagulation factor V [K03902]
FGG (101123664): fibrinogen gamma chain isoform X2 [K03905]
101123672: complement C4 isoform X1 [K03989]
PROC (105601889): LOW QUALITY PROTEIN: vitamin K-dependent protein C [K01344; EC 3.4.21.69]
SERPIND1 (105602977): heparin cofactor 2 [K03912]
105611355: membrane cofactor protein-like [K04007]
105611356: membrane cofactor protein-like [K04007]
105614152: LOW QUALITY PROTEIN: complement component receptor 1-like protein [K04011]
106990096: LOW QUALITY PROTEIN: complement factor H [K04004]
BDKRB1 (106991729): B1 bradykinin receptor [K03915]
C8G (114113848): complement component C8 gamma chain [K03999]
114114921: complement C3-like isoform X1 [K03990]
C1QB (121818782): complement C1q subcomponent subunit B [K03987]
CR2 (443017): complement receptor type 2 [K04012]
ITGAM (443217): integrin alpha-M precursor [K06461]
F9 (443316): coagulation factor IX [K01321; EC 3.4.21.22]
SERPINA1 (443388): alpha-1-antiproteinase precursor [K03984]
SERPINC1 (443407): antithrombin-III precursor [K03911]
ITGB2 (494433): integrin beta-2 precursor [K06464]

Compounds on the reference map, across all species
Fibrin; Bradykinin; Plasmin; Thrombin; Coagulation factor Xa; Plasma kallikrein; C3a anaphylatoxin; Coagulation factor IXa; Coagulation factor XIa; Coagulation factor VIIa; Coagulation factor XIIa; Coagulation factor Va; Coagulation factor VIIIa; C5a anaphylatoxin; Complement component 2a; Complement component 2b; Complement component 3b; Complement component 3f; Complement iC3b; Complement component 3dg; Complement component 3c; Complement component 3d; Complement C3(H2O); Complement factor Bb; Complement component 4a; Complement component 4b; Complement component 4c; Complement component 4d; Complement component 5b; Coagulation factor XIIIa; APC

The pathway described above: Complement and coagulation cascades - Ovis aries (sheep)
KEGG pathway oas04610
Class: Organismal Systems > Immune system

The complement system is a proteolytic cascade in blood plasma and a mediator of innate immunity, a nonspecific defense mechanism against pathogens. There are three pathways of complement activation: the classical pathway, the lectin pathway, and the alternative pathway. All of these pathways generate a crucial enzymatic activity that, in turn, generates the effector molecules of complement. The main consequences of complement activation are the opsonization of pathogens, the recruitment of inflammatory and immunocompetent cells, and the direct killing of pathogens. Blood coagulation is another series of proenzyme-to-serine protease conversions, culminating the formation of thrombin, the enzyme responsible for the conversion of soluble fibrinogen to the insoluble fibrin clot. Protease-activated receptors, such as those activated by thrombin, are members of G protein-coupled receptors and function as a mediator of innate immunity. The kallikrein-kinin system is an endogenous metabolic cascade, triggering of which results in the release of vasoactive kinins (bradykinin-related peptides). Kinin peptides are implicated in many physiological and pathological processes including the regulation of blood pressure and sodium homeostasis, inflammatory processes, and the cardioprotective effects of preconditioning.

Related pathways
Platelet activation; B cell receptor signaling pathway; Inflammatory mediator regulation of TRP channels

References
Bajic G et al. Complement activation, regulation, and molecular basis for complement-related diseases. EMBO J 34:2735-57 (2015) doi:10.15252/embj.201591881
Mathern DR and Heeger PS. Molecules Great and Small: The Complement System. Clin J Am Soc Nephrol 10:1636-50 (2015) doi:10.2215/CJN.06230614
Merle NS et al. Complement System Part I - Molecular Mechanisms of Activation and Regulation. Front Immunol 6:262 (2015) doi:10.3389/fimmu.2015.00262
Oikonomopoulou K et al. Interactions between coagulation and complement--their role in inflammation. Semin Immunopathol 34:151-65 (2012) doi:10.1007/s00281-011-0280-x
Kurosawa S and Stearns-Kurosawa DJ. Complement, thrombotic microangiopathy and disseminated intravascular coagulation. J Intensive Care 2:65 (2014) doi:10.1186/s40560-014-0061-4
Hillmeister P and Persson PB. The Kallikrein-Kinin system. Acta Physiol (Oxf) 206:215-9 (2012) doi:10.1111/apha.12007
Rau JC et al. Serpins in thrombosis, hemostasis and fibrinolysis. J Thromb Haemost 5 Suppl 1:102-15 (2007) doi:10.1111/j.1538-7836.2007.02516.x
Crooks MG and Hart SP. Coagulation and anticoagulation in idiopathic pulmonary fibrosis. Eur Respir Rev 24:392-9 (2015) doi:10.1183/16000617.00008414
Christiaans SC et al. Protein C and acute inflammation: a clinical and biological perspective. Am J Physiol Lung Cell Mol Physiol 305:L455-66 (2013) doi:10.1152/ajplung.00093.2013
Alberelli MA and De Candia E. Functional role of protease activated receptors in vascular biology. Vascul Pharmacol 62:72-81 (2014) doi:10.1016/j.vph.2014.06.001
Smith HW and Marshall CJ. Regulation of cell signalling by uPAR. Nat Rev Mol Cell Biol 11:23-36 (2010) doi:10.1038/nrm2821
Ricklin D and Lambris JD. Complement in immune and inflammatory disorders: pathophysiological mechanisms. J Immunol 190:3831-8 (2013) doi:10.4049/jimmunol.1203487
Ricklin D and Lambris JD. Complement in immune and inflammatory disorders: therapeutic interventions. J Immunol 190:3839-47 (2013) doi:10.4049/jimmunol.1203200
Loof TG et al. The role of coagulation/fibrinolysis during Streptococcus pyogenes infection. Front Cell Infect Microbiol 4:128 (2014) doi:10.3389/fcimb.2014.00128
Jozsi M et al. Factor H-related proteins determine complement-activating surfaces. Trends Immunol 36:374-84 (2015) doi:10.1016/j.it.2015.04.008
